Pathway: Galactose metabolism - Paenibacillus polysaccharolyticus WG01
KEGG pathway ppos00052
Organism: Paenibacillus polysaccharolyticus WG01
Genes are placed on KEGG's reference pathway by orthology. The organism may not use every step.
Only part of this genome's gene assignments is listed here.
Class: Metabolism > Carbohydrate metabolism

[Reactions]
  alpha-D-Galactosyl-(1->3)-1D-myo-inositol <=> D-Galactose + myo-Inositol. alpha-D-Galactosyl-(1->3)-1D-myo-inositol + H2O <=> myo-Inositol + D-Galactose (R01194, EC 3.2.1.22). Catalysed by alpha-galactosidase: melA (ACBP56_02370).
  Raffinose => Sucrose. Raffinose + H2O <=> D-Galactose + Sucrose (R01103, EC 3.2.1.22). Catalysed by alpha-galactosidase: melA.
  Melibiose => D-Galactose + D-Glucose. Melibiose + H2O <=> D-Galactose + D-Glucose (R01101, EC 3.2.1.22). Catalysed by alpha-galactosidase: melA.
  Stachyose => D-Galactose + Raffinose. Stachyose + H2O <=> Raffinose + D-Galactose (R03634, EC 3.2.1.22). Catalysed by alpha-galactosidase: melA.
  D-Gal alpha 1->6D-Gal alpha 1->6D-Glucose => Melibiose + D-Galactose. D-Gal alpha 1->6D-Gal alpha 1->6D-Glucose + H2O <=> D-Galactose + Melibiose (R05549, EC 3.2.1.22). Catalysed by alpha-galactosidase: melA.
  3-beta-D-Galactosyl-sn-glycerol <=> Glycerol + D-Galactose. 3-beta-D-Galactosyl-sn-glycerol + H2O <=> D-Galactose + Glycerol (R01104, EC 3.2.1.22). Catalysed by alpha-galactosidase: melA.
  Epimelibiose <=> D-Mannose + D-Galactose. Epimelibiose + H2O <=> D-Mannose + D-Galactose (R01329, EC 3.2.1.22). Catalysed by alpha-galactosidase: melA.
  Melibiitol <=> D-Sorbitol + D-Galactose. Melibiitol + H2O <=> D-Sorbitol + D-Galactose (R02926, EC 3.2.1.22). Catalysed by alpha-galactosidase: melA.
